A KEGG organism pathway
Organism: Alterisphingorhabdus coralli (Prokaryotes > Bacteria > Alphaproteobacteria > Alterisphingorhabdus)
The steps and any description are KEGG's general ones. This genome's genes are matched to them by orthology.
Only part of this genome's gene assignments is listed here.

## Reactions
  Sulfate <=> Adenylyl sulfate. ATP + Sulfate <=> Diphosphate + Adenylyl sulfate (R00529, EC 2.7.7.4). Catalysed by bifunctional enzyme CysN/CysC: cysN (RB602_13385); sulfate adenylyltransferase subunit 2: cysD (RB602_13380).
  Adenylyl sulfate => 3'-Phosphoadenylyl sulfate. ATP + Adenylyl sulfate <=> ADP + 3'-Phosphoadenylyl sulfate (R00509, EC 2.7.1.25). Catalysed by bifunctional enzyme CysN/CysC: cysN.
  L-Serine => O-Acetyl-L-serine. L-Serine + Acetyl-CoA <=> O-Acetyl-L-serine + CoA (R00586, EC 2.3.1.30). Catalysed by serine O-acetyltransferase: epsC (RB602_10295).
  3'-Phosphoadenylyl sulfate => Adenylyl sulfate. 3'-Phosphoadenylyl sulfate + H2O <=> Adenylyl sulfate + Orthophosphate (R00508, EC 3.1.3.7). Catalysed by 3'(2'), 5'-bisphosphate nucleotidase: cysQ (RB602_13390).
  O-Succinyl-L-homoserine + Hydrogen sulfide => Succinate + L-Homocysteine. O-Succinyl-L-homoserine + Hydrogen sulfide <=> L-Homocysteine + Succinate (R01288, EC 2.5.1.48, 2.5.1.-). Catalysed by cystathionine gamma-synthase: RB602_07520; O-succinylhomoserine sulfhydrylase: metZ (RB602_08240).
  Thiosulfate => Sulfite. Thiosulfate + Cyanide ion <=> Sulfite + Thiocyanate (R01931, EC 2.8.1.1). Catalysed by thiosulfate/3-mercaptopyruvate sulfurtransferase: sseA (RB602_05720).

Name of this pathway: Sulfur metabolism - Alterisphingorhabdus coralli
KEGG pathway acoa00920
Class: Metabolism > Energy metabolism

Sulfur is an essential element for life and the metabolism of organic sulfur compounds plays an important role in the global sulfur cycle. Sulfur occurs in various oxidation states ranging from +6 in sulfate to -2 in sulfide (H2S). Sulfate reduction can occur in both an energy consuming assimilatory pathway and an energy producing dissimilatory pathway. The assimilatory pathway, which is found in a wide range of organisms, produces reduced sulfur compounds for the biosynthesis of S-containing amino acids and does not lead to direct excretion of sulfide. In the dissimilatory pathway, which is restricted to obligatory anaerobic bacterial and archaeal lineages, sulfate (or sulfur) is the terminal electron acceptor of the respiratory chain producing large quantities of inorganic sulfide. Both pathways start from the activation of sulfate by reaction with ATP to form adenylyl sulfate (APS). In the assimilatory pathway APS is converted to 3'-phosphoadenylyl sulfate (PAPS) and then reduced to sulfite, and sulfite is further reduced to sulfide by the assimilatory sulfite reductase. In the dissimilatory pathway APS is directly reduced to sulfite, and sulfite is further reduced to sulfide by the dissimilatory sulfite reductase. The capacity for oxidation of sulfur is quite widespread among bacteria and archaea, comprising phototrophs and chemolithoautotrophs. The SOX (sulfur-oxidation) system is a well-known sulfur oxidation pathway and is found in both photosynthetic and non-photosynthetic sulfur-oxidizing bacteria. Green sulfur bacteria and purple sulfur bacteria carry out anoxygenic photosynthesis with reduced sulfur compounds such as sulfide and elemental sulfur, as well as thiosulfate (in some species with the SOX system), as the electron donor for photoautotrophic growth. In some chemolithoautotrophic sulfur oxidizers (such as Thiobacillus denitrificans), it has been suggested that dissimilatory sulfur reduction enzymes operate in the reverse direction, forming a sulfur oxidation pathway from sulfite to APS and then to sulfate.

## Modules complete in this genome
  Cysteine biosynthesis, serine => cysteine (M00021)
